RNA biosynthesis > transcriptional regulation > transcriptional repression > LEUNIG-SEUSS repressor complex
Saccharum spontaneum, MapMan bin assignment (PLAZA 5.0)

Identifier: 15.5.51.6
Parent bin: RNA biosynthesis > transcriptional regulation > transcriptional repression
Child terms with annotated genes: RNA biosynthesis > transcriptional regulation > transcriptional repression > LEUNIG-SEUSS repressor complex > component LUG/LUH (18); RNA biosynthesis > transcriptional regulation > transcriptional repression > LEUNIG-SEUSS repressor complex > adapter component SEU/SLK (14)

RNA biosynthesis > transcriptional regulation > transcriptional repression > LEUNIG-SEUSS repressor complex > component LUG/LUH (18):
Sspon.01G0033840-1A Sspon.01G0033840-2B Sspon.01G0033840-3C Sspon.01G0033840-4D Sspon.01G0061070-1D Sspon.03G0011690-1A Sspon.03G0011690-2B Sspon.03G0011700-1A Sspon.03G0011700-2B Sspon.03G0011700-3C Sspon.03G0011700-4D Sspon.03G0022030-1A Sspon.03G0022030-2D Sspon.03G0041930-1C Sspon.03G0041930-2D Sspon.04G0030800-1C Sspon.04G0030800-1P Sspon.04G0030800-2D

RNA biosynthesis > transcriptional regulation > transcriptional repression > LEUNIG-SEUSS repressor complex > adapter component SEU/SLK (14):
Sspon.02G0023810-1A Sspon.02G0023810-2C Sspon.02G0023810-3D Sspon.05G0017170-1A Sspon.05G0017170-2C Sspon.05G0017170-3D Sspon.07G0019810-1A Sspon.07G0019810-3C Sspon.07G0019810-4D Sspon.07G0019820-1A Sspon.07G0036420-1D Sspon.08G0016960-1A Sspon.08G0016960-2B Sspon.08G0016960-3D
